Isopentenyl diphosphate biosynthesis via DXP pathway in Pontibacter fetidus

Class: Isoprenoid biosynthesis. Proteins placed by automatic annotation (unreviewed entries).

Sub-pathway: isopentenyl diphosphate from 1-deoxy-D-xylulose 5-phosphate
Step 1 of 6: 1-deoxy-D-xylulose-5-phosphate reductoisomerase (EC 1.1.1.267). Genes: dxr (GWO68_01895, A0A6B2H2Y5)
  2-C-methyl-D-erythritol 4-phosphate + NADP(+) = 1-deoxy-D-xylulose 5-phosphate + NADPH + H(+) [RHEA:13717]
Step 2 of 6: 2-C-methyl-D-erythritol 4-phosphate cytidylyltransferase (EC 2.7.7.60). Genes: ispD (GWO68_11145, A0A6B2H6L7)
  2-C-methyl-D-erythritol 4-phosphate + CTP + H(+) = 4-CDP-2-C-methyl-D-erythritol + diphosphate [RHEA:13429]
Step 3 of 6: 4-(cytidine 5'-diphospho)-2-C-methyl-D-erythritol kinase (EC 2.7.1.148). Genes: ispE (GWO68_13960, A0A6B2H8R6)
  4-CDP-2-C-methyl-D-erythritol + ATP = 4-CDP-2-C-methyl-D-erythritol 2-phosphate + ADP + H(+) [RHEA:18437]
Step 4 of 6: 2-C-methyl-D-erythritol 2,4-cyclodiphosphate synthase (EC 4.6.1.12). Genes: ispF (GWO68_13515, A0A6B2H0Y3)
  4-CDP-2-C-methyl-D-erythritol 2-phosphate = 2-C-methyl-D-erythritol 2,4-cyclic diphosphate + CMP [RHEA:23864]
Step 5 of 6: (E)-4-hydroxy-3-methylbut-2-enyl-diphosphate synthase (flavodoxin) (EC 1.17.7.3); (E)-4-hydroxy-3-methylbut-2-enyl-diphosphate synthase (ferredoxin) (EC 1.17.7.1). Genes: ispG (GWO68_00960, A0A6B2H5Y9)
  (2E)-4-hydroxy-3-methylbut-2-enyl diphosphate + oxidized [flavodoxin] + H2O + 2 H(+) = 2-C-methyl-D-erythritol 2,4-cyclic diphosphate + reduced [flavodoxin] [RHEA:43604]
  (2E)-4-hydroxy-3-methylbut-2-enyl diphosphate + 2 oxidized [2Fe-2S]-[ferredoxin] + H2O = 2-C-methyl-D-erythritol 2,4-cyclic diphosphate + 2 reduced [2Fe-2S]-[ferredoxin] + H(+) [RHEA:26119]
Step 6 of 6: 4-hydroxy-3-methylbut-2-enyl diphosphate reductase (EC 1.17.7.4). Genes: ispH (GWO68_04595, A0A6B2GYV0), ispH (GWO68_08295, A0A6B2H9F9)
  isopentenyl diphosphate + 2 oxidized [2Fe-2S]-[ferredoxin] + H2O = (2E)-4-hydroxy-3-methylbut-2-enyl diphosphate + 2 reduced [2Fe-2S]-[ferredoxin] + 2 H(+) [RHEA:24488]
  dimethylallyl diphosphate + 2 oxidized [2Fe-2S]-[ferredoxin] + H2O = (2E)-4-hydroxy-3-methylbut-2-enyl diphosphate + 2 reduced [2Fe-2S]-[ferredoxin] + 2 H(+) [RHEA:24825]
